beta-Lactam resistance - Stenotrophomonas aracearum
KEGG pathway sarc01501
Organism: Stenotrophomonas aracearum (Prokaryotes > Bacteria > other Gammaproteobacteria > Stenotrophomonas)
Genes are placed on KEGG's reference pathway by orthology. The organism may not use every step.
Only part of this genome's gene assignments is listed here.
Class: Human Diseases > Drug resistance: antimicrobial

## Interactions and regulation (reference wiring, genes placed by orthology)
blaL2 inhibits beta-Lactam antibiotics.
beta-Lactam antibiotics inhibits PDM28_15215 [mrcA], mrdA and the complex of PDM28_07965 [acrA]/PDM28_09230 [acrA]/PDM28_15055 [acrA] + PDM28_06585 [oprM].

## Genes
nagZ (PDM28_13905): beta-N-acetylhexosaminidase [K01207; EC 3.2.1.52]
PDM28_07965: efflux RND transporter periplasmic adaptor subunit [K03585]
PDM28_09230: efflux RND transporter periplasmic adaptor subunit [K03585]
PDM28_15055: efflux RND transporter periplasmic adaptor subunit [K03585]
PDM28_15215: penicillin-binding protein 1A [K05366; EC 2.4.99.28, 3.4.16.4]
mrdA (PDM28_16185): penicillin-binding protein 2 [K05515; EC 3.4.16.4]
blaL2 (PDM28_14720): beta-lactamase class A [K17836; EC 3.5.2.6]
PDM28_06585: TolC family protein [K18139]

## Modules complete in this genome
beta-Lactam resistance, Bla system (M00627)
